UQCRQ
Organism: Homo sapiens

Predicted complexes listed under this subunit:
UQCRQ, GLB1L3 [hu.MAP3]
UQCRQ, UQCR11, CLPTM1L, PTGES2 [Havugimana2012]